Organism: Chitiniphilus eburneus. Proteins placed by automatic annotation (unreviewed entries).

Sub-pathway: S-adenosyl-L-methionine from L-methionine
Step 1 of 1: methionine adenosyltransferase (EC 2.5.1.6). Genes: metK (FAZ21_02420, A0A4U0QDD8)
  L-methionine + ATP + H2O = S-adenosyl-L-methionine + phosphate + diphosphate [RHEA:21080]

Pathway: S-adenosyl-L-methionine biosynthesis (amino-acid biosynthesis) in Chitiniphilus eburneus.
